Fatty acid degradation in Naegleria gruberi strain NEG-M
Subsystem of Path2Models BMID000000141642, a genome-scale metabolic model of Naegleria gruberi strain NEG-M. It holds 14 reactions and 20 genes.
The model assigns no subsystems; reactions are grouped by the KEGG pathway of their KEGG reaction, so a group may be only a fragment of its pathway. Arrows are two-way because the pipeline did not curate directions.

- H(+) + FADH2 + trans-hex-2-enoyl-CoA <=> H(+) + hexanoyl-CoA + FAD in the intracellular. Hexanoyl-CoA:(acceptor) 2,3-oxidoreductase (EC 1.3.3.6, 1.3.8.1, 1.3.8.7, 1.3.8.8, 1.3.99.-, 1.3.99.13, 1.3.99.2, 1.3.99.3), encoded by NAEGRDRAFT_56367 or NAEGRDRAFT_44734 or NAEGRDRAFT_79487 or NAEGRDRAFT_58740. KEGG R04751.
- H(+) + crotonoyl-CoA(4-) + FADH2 <=> H(+) + butanoyl-CoA + FAD in the intracellular. Butanoyl-CoA:oxygen 2-oxidoreductase (EC 1.3.3.6, 1.3.8.1, 1.3.8.7, 1.3.99.-, 1.3.99.2, 1.3.99.3), encoded by NAEGRDRAFT_56367 or NAEGRDRAFT_44734 or NAEGRDRAFT_79487. KEGG R01175.
- trans,cis-Lauro-2,6-dienoyl-CoA <=> cis,cis-3,6-Dodecadienoyl-CoA in the intracellular. cis,cis-3,6-Dodecadienoyl-CoA delta3-cis-delta2-trans-isomerase (EC 5.3.3.8), encoded by NAEGRDRAFT_33361 or NAEGRDRAFT_70586. KEGG R04756.
- H(+) + CO(2) + crotonoyl-CoA(4-) + FADH2 <=> 2 H(+) + glutaryl-CoA(5-) + FAD in the intracellular. Glutaryl-CoA:(acceptor) 2,3-oxidoreductase (decarboxylating) (EC 1.3.8.6, 1.3.99.7), encoded by NAEGRDRAFT_82969. KEGG R02487.
- 2-hydroxy fatty acid + H2O + an oxidized flavoprotein <=> a reduced flavoprotein + dioxygen + fatty acid anion in the intracellular. Fatty acid,reduced-flaboprotein:oxygen oxidoreductase (RH-hydroxylating or -epoxidizing) (EC 1.14.14.1), encoded by NAEGRDRAFT_58772. KEGG R04121.
- H2O + aldehyde + NAD(+) <=> 2 H(+) + NADH(2-) + fatty acid anion in the intracellular. Aldehyde:NAD+ oxidoreductase (EC 1.2.1.3, 1.2.1.5), encoded by NAEGRDRAFT_35633 or NAEGRDRAFT_39494 or NAEGRDRAFT_81202. KEGG R00538, R00631.
- H(+) + NADH(2-) + aldehyde <=> NAD(+) + a primary alcohol in the intracellular. primary_alcohol:NAD+ oxidoreductase (EC 1.1.1.1, 1.1.1.71), encoded by NAEGRDRAFT_55836 or NAEGRDRAFT_56035. KEGG R00623, R07326.
- H(+) + NADH(2-) + acetoacetyl-CoA(4-) <=> (S)-3-hydroxybutanoyl-CoA(4-) + NAD(+) in the intracellular. (S)-3-Hydroxybutanoyl-CoA:NAD+ oxidoreductase (EC 1.1.1.157, 1.1.1.211, 1.1.1.35), encoded by NAEGRDRAFT_38363. KEGG R01975.
- diphosphate(3-) + AMP + palmitoyl-CoA <=> palmitate + CoA + ATP in the intracellular. Palmitate:CoA ligase (AMP-forming) (EC 6.2.1.12, 6.2.1.3), encoded by NAEGRDRAFT_32648 or NAEGRDRAFT_32809 or NAEGRDRAFT_39155 or NAEGRDRAFT_78419 or NAEGRDRAFT_73120 or NAEGRDRAFT_75947. KEGG R01280.
- H(+) + octanoyl-CoA(4-) + FAD <=> H(+) + FADH2 + trans-oct-2-enoyl-CoA in the intracellular. Octanoyl-CoA:oxygen 2-oxidoreductase (EC 1.3.3.6, 1.3.8.7, 1.3.8.8, 1.3.99.-, 1.3.99.13, 1.3.99.3), encoded by NAEGRDRAFT_44734 or NAEGRDRAFT_79487 or NAEGRDRAFT_58740. KEGG R03777.
- H(+) + FADH2 + trans-dec-2-enoyl-CoA <=> H(+) + decanoyl-CoA + FAD in the intracellular. Decanoyl-CoA:(acceptor) 2,3-oxidoreductase (EC 1.3.3.6, 1.3.8.7, 1.3.8.8, 1.3.99.-, 1.3.99.13, 1.3.99.3), encoded by NAEGRDRAFT_44734 or NAEGRDRAFT_79487 or NAEGRDRAFT_58740. KEGG R04754.
- H(+) + lauroyl-CoA(4-) + FAD <=> H(+) + FADH2 + trans-dodec-2-enoyl-CoA(4-) in the intracellular. Lauroyl-CoA:(acceptor) 2,3-oxidoreductase (EC 1.3.3.6, 1.3.8.7, 1.3.8.8, 1.3.99.-, 1.3.99.13, 1.3.99.3), encoded by NAEGRDRAFT_44734 or NAEGRDRAFT_79487 or NAEGRDRAFT_58740. KEGG R03857.
- H(+) + myristoyl-CoA(4-) + FAD <=> H(+) + FADH2 + trans-tetradec-2-enoyl-CoA in the intracellular. Tetradecanoyl-CoA:(acceptor) 2,3-oxidoreductase (EC 1.3.3.6, 1.3.8.7, 1.3.8.8, 1.3.8.9, 1.3.99.-, 1.3.99.13, 1.3.99.3), encoded by NAEGRDRAFT_44734 or NAEGRDRAFT_79487 or NAEGRDRAFT_58740. KEGG R03990.
- H(+) + palmitoyl-CoA + FAD <=> H(+) + FADH2 + (E)-hexadec-2-enoyl-CoA in the intracellular. Palmitoyl-CoA:oxygen 2-oxidoreductase (EC 1.3.3.6, 1.3.8.7, 1.3.8.8, 1.3.8.9, 1.3.99.-, 1.3.99.13, 1.3.99.3), encoded by NAEGRDRAFT_44734 or NAEGRDRAFT_79487 or NAEGRDRAFT_58740. KEGG R01279.

Genes: NAEGRDRAFT_56367, NAEGRDRAFT_44734, NAEGRDRAFT_79487, NAEGRDRAFT_58740, NAEGRDRAFT_33361, NAEGRDRAFT_70586, NAEGRDRAFT_55836, NAEGRDRAFT_56035, NAEGRDRAFT_82969, NAEGRDRAFT_35633, NAEGRDRAFT_39494, NAEGRDRAFT_81202, NAEGRDRAFT_58772, NAEGRDRAFT_32648, NAEGRDRAFT_32809, NAEGRDRAFT_39155, NAEGRDRAFT_78419, NAEGRDRAFT_73120, NAEGRDRAFT_75947, NAEGRDRAFT_38363